Chorismate biosynthesis in Allochromatium humboldtianum

Class: Metabolic intermediate biosynthesis. Proteins placed by automatic annotation (unreviewed entries).

Sub-pathway: chorismate from D-erythrose 4-phosphate and phosphoenolpyruvate
Step 1 of 7: 3-deoxy-7-phosphoheptulonate synthase (EC 2.5.1.54). Genes: HW932_06025 (A0A850R7R3)
  D-erythrose 4-phosphate + phosphoenolpyruvate + H2O = 7-phospho-2-dehydro-3-deoxy-D-arabino-heptonate + phosphate [RHEA:14717]
Step 2 of 7: 3-dehydroquinate synthase (EC 4.2.3.4). Genes: aroB (HW932_13190, A0A850RFP9)
  7-phospho-2-dehydro-3-deoxy-D-arabino-heptonate = 3-dehydroquinate + phosphate [RHEA:21968]
Step 3 of 7: 3-dehydroquinate dehydratase (EC 4.2.1.10). Genes: aroQ (HW932_07135, A0A850RJ42)
  3-dehydroquinate = 3-dehydroshikimate + H2O [RHEA:21096]
Step 4 of 7: shikimate dehydrogenase (NADP(+)) (EC 1.1.1.25). Genes: aroE (HW932_13390, A0A850RDD9)
  shikimate + NADP(+) = 3-dehydroshikimate + NADPH + H(+) [RHEA:17737]
Step 5 of 7: shikimate kinase (EC 2.7.1.71). Genes: aroK (HW932_13185, A0A850RD97)
  shikimate + ATP = 3-phosphoshikimate + ADP + H(+) [RHEA:13121]
Step 6 of 7: 3-phosphoshikimate 1-carboxyvinyltransferase (EC 2.5.1.19). Genes: aroA (HW932_04750, A0A850R6Z4)
  3-phosphoshikimate + phosphoenolpyruvate = 5-O-(1-carboxyvinyl)-3-phosphoshikimate + phosphate [RHEA:21256]
Step 7 of 7: chorismate synthase (EC 4.2.3.5). Genes: aroC (HW932_07795, A0A850RJH5)
  5-O-(1-carboxyvinyl)-3-phosphoshikimate = chorismate + phosphate [RHEA:21020]
